S-adenosylmethioninamine biosynthesis in Alectura lathami

Class: Amine and polyamine biosynthesis. Proteins placed by automatic annotation (unreviewed entries).

Sub-pathway: S-adenosylmethioninamine from S-adenosyl-L-methionine
Step 1 of 1: adenosylmethionine decarboxylase (EC 4.1.1.50). Genes: Amd1 (ALELAT_R09245, A0A7L0VWI8)
  S-adenosyl-L-methionine + H(+) = S-adenosyl 3-(methylsulfanyl)propylamine + CO2 [RHEA:15981]
